Phospholipid biosynthesis in Algicella marina 9Alg 56

Genome GCF_009931615.1 (Alphaproteobacteria); 5 of 8 orthologous groups present.

- PlsC, 1-acyl-sn-glycerol-3-phosphate acyltransferase (COG0204; EC 2.3.1.51): GO499_RS08975 (WP_284154944.1, 287 aa), GO499_RS18660 (WP_284154814.1, 243 aa)
- CdsA, CDP-diglyceride synthetase (COG0575; EC 2.7.7.41): GO499_RS05660 (WP_161861283.1, 272 aa)
- Cls, Phosphatidylserine/phosphatidylglycerophosphate/cardiolipin synthase (COG1502; EC 2.7.8.8): GO499_RS07400 (WP_161861599.1, 510 aa), GO499_RS10280 (WP_284154679.1, 479 aa)
- PgsA, Phosphatidylglycerophosphate synthase (COG0558; EC 2.7.8.5): GO499_RS12535 (WP_161862495.1, 224 aa)
- PgpA, Phosphatidylglycerophosphatase A (COG1267; EC 3.1.3.27): GO499_RS06135 (WP_161861373.1, 164 aa)
Not found in this genome: PlsB (COG2937), Psd (COG0688), PgpB (COG0671)
